Organism: Paraburkholderia silviterrae. Proteins placed by automatic annotation (unreviewed entries).

Sub-pathway: 5-aminolevulinate from L-glutamyl-tRNA(Glu)
Step 1 of 2: glutamyl-tRNA reductase (EC 1.2.1.70). Genes: hemA (EYW47_29850, A0A4R5M263)
  (S)-4-amino-5-oxopentanoate + tRNA(Glu) + NADP(+) = L-glutamyl-tRNA(Glu) + NADPH + H(+) [RHEA:12344]
Step 2 of 2: glutamate-1-semialdehyde 2,1-aminomutase (EC 5.4.3.8). Genes: hemL (EYW47_09125, A0A4R5MCK0)
  (S)-4-amino-5-oxopentanoate = 5-aminolevulinate [RHEA:14265]

Sub-pathway: coproporphyrinogen-III from 5-aminolevulinate
Step 1 of 4: porphobilinogen synthase (EC 4.2.1.24). Genes: hemB (EYW47_33255, A0A4R5M0T1), hemB (EYW47_30265, A0A4R5M285)
  2 5-aminolevulinate = porphobilinogen + 2 H2O + H(+) [RHEA:24064]
Step 2 of 4: hydroxymethylbilane synthase (EC 2.5.1.61). Genes: hemC (EYW47_24800, A0A4R5M611)
  4 porphobilinogen + H2O = hydroxymethylbilane + 4 NH4(+) [RHEA:13185]
Step 4 of 4: uroporphyrinogen decarboxylase (EC 4.1.1.37). Genes: hemE (EYW47_10590, A0A4R5MAZ5)
  uroporphyrinogen III + 4 H(+) = coproporphyrinogen III + 4 CO2 [RHEA:19865]

Sub-pathway: protoporphyrinogen-IX from coproporphyrinogen-III (AdoMet route)
Step 1 of 1: coproporphyrinogen dehydrogenase (EC 1.3.98.3). Genes: hemN (EYW47_08870, A0A4R5MDF6)
  coproporphyrinogen III + 2 S-adenosyl-L-methionine = protoporphyrinogen IX + 2 5'-deoxyadenosine + 2 L-methionine + 2 CO2 [RHEA:15425]

Sub-pathway: protoporphyrinogen-IX from coproporphyrinogen-III (O2 route)
Step 1 of 1: coproporphyrinogen oxidase (EC 1.3.3.3). Genes: hemF (EYW47_35375, A0A4R5M039)
  coproporphyrinogen III + O2 + 2 H(+) = protoporphyrinogen IX + 2 CO2 + 2 H2O [RHEA:18257]

Sub-pathway: protoporphyrin-IX from protoporphyrinogen-IX
Step 1 of 1. Genes: EYW47_18130 (A0A4R5M837)
  protoporphyrinogen IX + 3 A = protoporphyrin IX + 3 AH2 [RHEA:62000]

Pathway: protoporphyrin-IX biosynthesis (porphyrin-containing compound metabolism) in Paraburkholderia silviterrae.
